# Protein homeostasis > ubiquitin-proteasome system > 26S proteasome > 20S core particle > alpha-type components > component alpha type-5

Organism: Citrus clementina
Source: MapMan bin assignment (PLAZA 5.0)

Genes assigned to this bin (2):
- LOC18036179 (proteasome subunit alpha type-5)
- Ciclev10009299m.g

Identifier: 19.2.5.1.1.5
Parent bin: Protein homeostasis > ubiquitin-proteasome system > 26S proteasome > 20S core particle > alpha-type components
